Pathway: Pentose and glucuronate interconversions - Parerythrobacter aurantius
KEGG pathway paui00040
Organism: Parerythrobacter aurantius (Prokaryotes > Bacteria > Alphaproteobacteria > Parerythrobacter)
Projected from a reference pathway through KEGG orthologs, so not all of it need apply to this organism.
Only part of this genome's gene assignments is listed here.
Class: Metabolism > Carbohydrate metabolism

Reactions:
* D-Glucose 1-phosphate => UDP-glucose. UTP + D-Glucose 1-phosphate <=> Diphosphate + UDP-glucose (R00289, EC 2.7.7.9). Catalysed by UTP--glucose-1-phosphate uridylyltransferase: WAB17_05435.
* D-Ribulose 5-phosphate <=> D-Xylulose 5-phosphate (R01529, EC 5.1.3.1). Catalysed by ribulose-phosphate 3-epimerase: rpe (WAB17_05660).
